# Quorum sensing - Candidatus Bathyarchaeota archaeon BA2
KEGG pathway barb02024
Organism: Candidatus Bathyarchaeota archaeon BA2 (Prokaryotes > Archaea > Bathyarchaeota > unclassified Bathyarchaeota)
Derived from the reference map by orthology, which does not show that the pathway is active here.
Only part of this genome's gene assignments is listed here.
Class: Cellular Processes > Cellular community - prokaryotes

[Genes]
- trpE (AOA66_0467): anthranilate synthase component I [K01657; EC 4.1.3.27]
- trpG (AOA66_0466): anthranilate synthase component II [K01658; EC 4.1.3.27]
- acsA_2 (AOA66_0486): long-chain-fatty-acid---CoA ligase [K01897; EC 6.2.1.3]
- AOA66_0097: signal recognition particle subunit SRP54 [K03106; EC 3.6.5.4]
- AOA66_1178: fused signal recognition particle receptor [K03110]
